# Two-component system - Sinorhizobium mexicanum
KEGG pathway emx02020
Organism: Sinorhizobium mexicanum (Prokaryotes > Bacteria > Alphaproteobacteria > Sinorhizobium)
Genes are placed on KEGG's reference pathway by orthology. The organism may not use every step.
Class: Environmental Information Processing > Signal transduction

Interactions and regulation (reference wiring, genes placed by orthology):
Key: -> activation, -| inhibition, => induced expression, =| repressed expression, --- binding, -+- dissociation, ..> indirect effect, -/- lost interaction, ... state change.
Orthophosphate is linked to phoR (relation type not given)
phoR -> phoB group (phoB, FKV68_23780 [phoB], FKV68_30390 [phoB], FKV68_30400 [phoB]) (phosphorylation)
Potassium cation is linked to FKV68_15085 [envZ] (relation type not given)
FKV68_15085 [envZ] -> FKV68_15080 [ompR] (phosphorylation)
Potassium cation -> FKV68_02895 [kdpD]
FKV68_02895 [kdpD] -> FKV68_02900 [kdpE] (phosphorylation)
FKV68_02900 [kdpE] => kdpA; kdpB; kdpC
FKV68_27680 [tctE] -> FKV68_27675 [tctD] (phosphorylation)
FKV68_27675 [tctD] => FKV68_24715 [tctA] group (FKV68_24715 [tctA], FKV68_27655 [tctA], FKV68_30035 [tctA], FKV68_16630 [tctA]); FKV68_27660 [tctB]/FKV68_16625 [tctB]/FKV68_24720 [tctB]; FKV68_27665 [tctC]/FKV68_30020 [tctC]/FKV68_24725 [tctC]
FKV68_02405 [glnD] -> FKV68_09530 [glnB]
FKV68_09530 [glnB] -> FKV68_07845 [glnL]
FKV68_07845 [glnL] -> ntrC (phosphorylation)
ntrC => glnA group (glnA, FKV68_27640 [glnA], FKV68_03890 [glnA], FKV68_14480 [glnA], FKV68_16325 [glnA])
Nitrogen is linked to FKV68_07845 [glnL] and FKV68_07855 [ntrY] (relation type not given)
FKV68_07855 [ntrY] -> FKV68_07860 [ntrX] (phosphorylation)
FKV68_07860 [ntrX] => nifA
Succinate/(S)-Malate/L-Aspartate is linked to FKV68_25730 [dctB]/FKV68_28320 [dctB] (relation type not given)
FKV68_25730 [dctB]/FKV68_28320 [dctB] -> FKV68_25725 [dctD]/FKV68_28315 [dctD] (phosphorylation)
FKV68_25725 [dctD]/FKV68_28315 [dctD] => FKV68_23405 [dctA]/FKV68_25735 [dctA]/FKV68_28860 [dctA]
Hydrogen is linked to FKV68_23175 [hupV] (relation type not given)
FKV68_00220 [chvG] -> FKV68_00225 [chvI] (phosphorylation)
the complex of FKV68_31915 [cheA]/FKV68_03545 [cheA] + FKV68_28695 [mcp] group (FKV68_28695 [mcp], FKV68_31920 [mcp], FKV68_02505 [mcp], FKV68_02685 [mcp], FKV68_03365 [mcp], FKV68_03530 [mcp], FKV68_03900 [mcp], FKV68_04745 [mcp], FKV68_08835 [mcp], FKV68_10725 [mcp], FKV68_10880 [mcp], FKV68_13790 [mcp], FKV68_14145 [mcp], FKV68_14460 [mcp]) + FKV68_19005 [cheW] group (FKV68_19005 [cheW], FKV68_31925 [cheW], FKV68_03550 [cheW], FKV68_14140 [cheW]) -> FKV68_17345 [cheY]/FKV68_03540 [cheY]/FKV68_03565 [cheY]; FKV68_31910 [cheB] group (FKV68_31910 [cheB], FKV68_01180 [cheB], FKV68_03560 [cheB], FKV68_01185 [cheBR]) (phosphorylation)
FKV68_31910 [cheB] group -| FKV68_28695 [mcp] group (demethylation)
FKV68_31930 [cheR]/FKV68_03555 [cheR]/FKV68_01185 [cheBR] -> FKV68_28695 [mcp] group (methylation)
FKV68_05490 [divJ] -> FKV68_06955 [pleD]; FKV68_21465 [divK]/FKV68_06950 [divK] (phosphorylation)
FKV68_21465 [divK]/FKV68_06950 [divK] -> FKV68_05615 [pleC]/FKV68_10805 [pleC]
FKV68_21465 [divK]/FKV68_06950 [divK] -| FKV68_10400 [cckA] (indirect effect)
FKV68_10400 [cckA] -> FKV68_17350 [chpT] (phosphorylation)
FKV68_17350 [chpT] -| FKV68_17065 [cpdR]/FKV68_17880 [cpdR]/FKV68_12865 [cpdR] (phosphorylation)
FKV68_17350 [chpT] -> FKV68_17340 [ctrA] (phosphorylation)
FKV68_05615 [pleC]/FKV68_10805 [pleC] -> FKV68_06955 [pleD] (phosphorylation)
FKV68_06955 [pleD] is linked to 3',5'-Cyclic diGMP (relation type not given)
Oxygen is linked to FKV68_26675 [fixL] (relation type not given)
FKV68_26675 [fixL] -> FKV68_26680 [fixJ] (phosphorylation)
FKV68_26680 [fixJ] => nifA; FKV68_00445 [fixK]
rpoN => FKV68_21095 [aauS]
FKV68_21095 [aauS] -> FKV68_21100 [aauR] (phosphorylation)
L-Glutamate is linked to FKV68_21095 [aauS] (relation type not given)
FKV68_00340 [regB] -> FKV68_00335 [regA] (phosphorylation)
FKV68_00335 [regA] => FKV68_22110 [CYC] group (FKV68_22110 [CYC], FKV68_33150 [CYC], FKV68_01360 [CYC], FKV68_08905 [CYC], FKV68_16380 [CYC]); nifA; petA; FKV68_10490 [CYTB]; FKV68_10485 [CYC1]; ccoN; ccoO; FKV68_22070 [ccoQ] group (FKV68_22070 [ccoQ], FKV68_00530 [ccoQ], FKV68_11115 [ccoQ], FKV68_13650 [ccoQ]); ccoP/FKV68_26865 [ccoP]; FKV68_03235 [cydA]; cydB

Genes:
phoR (FKV68_02965): phosphate regulon sensor histidine kinase PhoR [K07636; EC 2.7.13.3]
FKV68_23780: response regulator transcription factor [K07657]
FKV68_30390: response regulator transcription factor [K07657]
FKV68_30400: response regulator transcription factor [K07657]
phoB (FKV68_02995): phosphate regulon transcriptional regulatory protein PhoB [K07657]
FKV68_19405: alkaline phosphatase [K01113; EC 3.1.3.1]
FKV68_02970: phosphonate ABC transporter substrate-binding protein [K02040]
FKV68_15085: two-component sensor histidine kinase [K07638; EC 2.7.13.3]
FKV68_15080: response regulator transcription factor [K07659]
FKV68_05595: Do family serine endopeptidase [K04771; EC 3.4.21.107]
FKV68_13955: Do family serine endopeptidase [K04771; EC 3.4.21.107]
FKV68_21585: efflux RND transporter periplasmic adaptor subunit [K07798]
FKV68_21590: efflux RND transporter permease subunit [K07787]
FKV68_03700: flagellin [K02406]
FKV68_03705: flagellin [K02406]
FKV68_03710: flagellin [K02406]
motA (FKV68_03620): flagellar motor stator protein MotA [K02556]
FKV68_02895: sensor histidine kinase KdpD [K07646; EC 2.7.13.3]
FKV68_02900: response regulator transcription factor [K07667]
kdpA (FKV68_02880): potassium-transporting ATPase subunit KdpA [K01546]
kdpB (FKV68_02885): potassium-transporting ATPase subunit KdpB [K01547; EC 7.2.2.6]
kdpC (FKV68_02890): potassium-transporting ATPase subunit KdpC [K01548]
FKV68_27680: sensor histidine kinase [K07649; EC 2.7.13.3]
FKV68_27675: response regulator transcription factor [K07774]
FKV68_24715: tripartite tricarboxylate transporter permease [K07793]
FKV68_27655: tripartite tricarboxylate transporter permease [K07793]
FKV68_30035: tripartite tricarboxylate transporter permease [K07793]
FKV68_16630: C4-dicarboxylate ABC transporter permease [K07793]
FKV68_27660: tripartite tricarboxylate transporter TctB family protein [K07794]
FKV68_16625: tripartite tricarboxylate transporter TctB family protein [K07794]
FKV68_24720: tripartite tricarboxylate transporter TctB family protein [K07794]
FKV68_27665: tripartite tricarboxylate transporter substrate binding protein [K07795]
FKV68_30020: hypothetical protein [K07795]
FKV68_24725: tripartite tricarboxylate transporter substrate binding protein BugD [K07795]
FKV68_06645: heme A synthase [K02259; EC 1.17.99.9]
dnaA (FKV68_02245): chromosomal replication initiator protein DnaA [K02313]
mprF (FKV68_06350): bifunctional lysylphosphatidylglycerol flippase/synthetase MprF [K14205; EC 2.3.2.3]
FKV68_00220: HAMP domain-containing protein [K14980; EC 2.7.13.3]
FKV68_00225: response regulator transcription factor [K14981]
FKV68_19770: CoA ester lyase [K01644; EC 4.1.3.34]
FKV68_30920: CoA ester lyase [K01644; EC 4.1.3.34]
FKV68_07680: aldolase [K01644; EC 4.1.3.34]
FKV68_30345: response regulator transcription factor [K07684]
FKV68_20225: LuxR family transcriptional regulator [K07782]
FKV68_20105: beta-lactamase [K01467; EC 3.5.2.6]
FKV68_18645: hypothetical protein [K02651]
FKV68_31890: Flp family type IVb pilin [K02651]
FKV68_00940: Flp family type IVb pilin [K02651]
FKV68_00945: Flp family type IVb pilin [K02651]
FKV68_16925: Flp family type IVb pilin [K02651]
cpaB (FKV68_18640): Flp pilus assembly protein CpaB [K02279]
cpaB (FKV68_31870): Flp pilus assembly protein CpaB [K02279]
cpaB (FKV68_00955): Flp pilus assembly protein CpaB [K02279]
FKV68_18635: type II and III secretion system protein family protein [K02280]
FKV68_31945: type II and III secretion system protein family protein [K02280]
FKV68_00960: type II and III secretion system protein family protein [K02280]
FKV68_18610: pilus assembly protein [K02282]
FKV68_31875: AAA family ATPase [K02282]
FKV68_00970: CtpF protein [K02282]
FKV68_18600: CpaF family protein [K02283; EC 7.4.2.8]
FKV68_31895: CpaF family protein [K02283; EC 7.4.2.8]
FKV68_00975: CpaF family protein [K02283; EC 7.4.2.8]
FKV68_18595: type II secretion system F family protein [K12510]
FKV68_31900: type II secretion system F family protein [K12510]
FKV68_00980: type II secretion system F family protein [K12510]
FKV68_18590: type II secretion system F family protein [K12511]
FKV68_31905: type II secretion system F family protein [K12511]
FKV68_00985: type II secretion system F family protein [K12511]
FKV68_02405: [protein-PII] uridylyltransferase [K00990; EC 2.7.7.59]
FKV68_09530: P-II family nitrogen regulator [K04751]
FKV68_07845: nitrogen regulation protein NR(II) [K07708; EC 2.7.13.3]
ntrC (FKV68_07850): nitrogen regulation protein NR(I) [K07712]
FKV68_27640: glutamine synthetase [K01915; EC 6.3.1.2]
FKV68_03890: glutamine synthetase [K01915; EC 6.3.1.2]
glnA (FKV68_09525): type I glutamate--ammonia ligase [K01915; EC 6.3.1.2]
FKV68_14480: glutamine synthetase [K01915; EC 6.3.1.2]
FKV68_16325: glutamine synthetase [K01915; EC 6.3.1.2]
FKV68_07855: PAS domain-containing sensor histidine kinase [K13598; EC 2.7.13.3]
FKV68_07860: sigma-54-dependent Fis family transcriptional regulator [K13599]
nifA (FKV68_24235): nif-specific transcriptional activator NifA [K02584]
FKV68_18490: acetyl-CoA C-acyltransferase [K00626; EC 2.3.1.9]
FKV68_20140: acetyl-CoA C-acetyltransferase [K00626; EC 2.3.1.9]
FKV68_22215: thiolase family protein [K00626; EC 2.3.1.9]
FKV68_30895: acetyl-CoA C-acetyltransferase [K00626; EC 2.3.1.9]
FKV68_03105: acetyl-CoA C-acetyltransferase [K00626; EC 2.3.1.9]
FKV68_04790: thiolase family protein [K00626; EC 2.3.1.9]
FKV68_25730: sensor histidine kinase [K10125; EC 2.7.13.3]
FKV68_28320: sensor histidine kinase [K10125; EC 2.7.13.3]
FKV68_25725: sigma-54-dependent Fis family transcriptional regulator [K10126]
FKV68_28315: sigma-54-dependent Fis family transcriptional regulator [K10126]
FKV68_23405: dicarboxylate/amino acid:cation symporter [K11103]
FKV68_25735: dicarboxylate/amino acid:cation symporter [K11103]
FKV68_28860: dicarboxylate/amino acid:cation symporter [K11103]
rpoN (FKV68_24175): RNA polymerase factor sigma-54 [K03092]
rpoN (FKV68_02330): RNA polymerase factor sigma-54 [K03092]
FKV68_23175: hydrogenase assembly protein HupF [K23549; EC 1.12.99.6]
FKV68_23130: hydrogenase small subunit [K06282; EC 1.12.99.6]
FKV68_23135: nickel-dependent hydrogenase large subunit [K06281; EC 1.12.99.6]
cybH (FKV68_23140): Ni/Fe-hydrogenase, b-type cytochrome subunit [K03620]
FKV68_31930: protein-glutamate O-methyltransferase CheR [K00575; EC 2.1.1.80]
FKV68_03555: chemotaxis protein [K00575; EC 2.1.1.80]
FKV68_01185: PAS domain S-box protein [K13924; EC 2.1.1.80, 3.1.1.61]
FKV68_28695: HAMP domain-containing protein [K03406]
FKV68_31920: methyl-accepting chemotaxis protein [K03406]
FKV68_02505: methyl-accepting chemotaxis protein [K03406]
FKV68_02685: HAMP domain-containing protein [K03406]
FKV68_03365: methyl-accepting chemotaxis protein [K03406]
FKV68_03530: globin-coupled sensor protein [K03406]
FKV68_03900: HAMP domain-containing protein [K03406]
FKV68_04745: HAMP domain-containing protein [K03406]
FKV68_08835: HAMP domain-containing protein [K03406]
FKV68_10725: HAMP domain-containing protein [K03406]
FKV68_10880: methyl-accepting chemotaxis protein [K03406]
FKV68_13790: methyl-accepting chemotaxis protein [K03406]
FKV68_14145: methyl-accepting chemotaxis protein [K03406]
FKV68_14460: globin-coupled sensor protein [K03406]
FKV68_19005: purine-binding chemotaxis protein CheW [K03408]
FKV68_31925: purine-binding chemotaxis protein CheW [K03408]
FKV68_03550: chemotaxis protein CheW [K03408]
FKV68_14140: purine-binding chemotaxis protein CheW [K03408]
FKV68_31915: response regulator [K03407; EC 2.7.13.3]
FKV68_03545: chemotaxis protein CheA [K03407; EC 2.7.13.3]
FKV68_17345: response regulator [K03413]
FKV68_03540: response regulator [K03413]
FKV68_03565: response regulator [K03413]
FKV68_31910: chemotaxis protein CheB [K03412; EC 3.1.1.61, 3.5.1.44]
FKV68_01180: chemotaxis protein CheB [K03412; EC 3.1.1.61, 3.5.1.44]
FKV68_03560: chemotaxis response regulator protein-glutamate methylesterase [K03412; EC 3.1.1.61, 3.5.1.44]
FKV68_05615: PAS domain S-box protein [K07716; EC 2.7.13.3]
FKV68_10805: HAMP domain-containing histidine kinase [K07716; EC 2.7.13.3]
FKV68_06955: PleD family two-component system response regulator [K02488; EC 2.7.7.65]
FKV68_05490: PAS domain-containing sensor histidine kinase [K11357; EC 2.7.13.3]
FKV68_21465: response regulator [K11443]
FKV68_06950: response regulator [K11443]
FKV68_10400: response regulator [K13587; EC 2.7.13.3]
FKV68_17350: histidine phosphotransferase [K13588]
FKV68_17340: response regulator transcription factor [K13584]
FKV68_17065: response regulator [K13589]
FKV68_17880: response regulator [K13589]
FKV68_12865: response regulator [K13589]
FKV68_26675: PAS domain-containing sensor histidine kinase [K14986; EC 2.7.13.3]
FKV68_26680: response regulator [K14987]
FKV68_00445: cyclic nucleotide-binding domain-containing protein [K15861]
FKV68_21095: sensor histidine kinase [K17060; EC 2.7.13.3]
FKV68_21100: sigma-54-dependent Fis family transcriptional regulator [K17061]
FKV68_02795: Crp/Fnr family transcriptional regulator [K10914]
FKV68_10330: glutaminase [K01425; EC 3.5.1.2]
FKV68_00340: ActS/PrrB/RegB family redox-sensitive histidine kinase [K15011; EC 2.7.13.3]
FKV68_00335: ActR/PrrA/RegA family redox response regulator transcription factor [K15012]
petA (FKV68_10495): ubiquinol-cytochrome c reductase iron-sulfur subunit [K00411; EC 7.1.1.8]
FKV68_10490: cytochrome b [K00412]
FKV68_10485: cytochrome c1 [K00413]
FKV68_22110: cytochrome c family protein [K08738]
FKV68_33150: cytochrome c family protein [K08738]
FKV68_01360: cytochrome c family protein [K08738]
FKV68_08905: cytochrome c family protein [K08738]
FKV68_16380: cytochrome c family protein [K08738]
ccoN (FKV68_22080): cytochrome-c oxidase, cbb3-type subunit I [K00404; EC 7.1.1.9]
ccoN (FKV68_00540): cytochrome-c oxidase, cbb3-type subunit I [K00404; EC 7.1.1.9]
ccoN (FKV68_11125): cytochrome-c oxidase, cbb3-type subunit I [K00404; EC 7.1.1.9]
ccoN (FKV68_13640): cytochrome-c oxidase, cbb3-type subunit I [K00404; EC 7.1.1.9]
ccoO (FKV68_22075): cytochrome-c oxidase, cbb3-type subunit II [K00405]
ccoO (FKV68_00535): cytochrome-c oxidase, cbb3-type subunit II [K00405]
ccoO (FKV68_11120): cytochrome-c oxidase, cbb3-type subunit II [K00405]
ccoO (FKV68_13645): cytochrome-c oxidase, cbb3-type subunit II [K00405]
FKV68_22070: cbb3-type cytochrome c oxidase subunit 3 [K00407]
FKV68_00530: cbb3-type cytochrome c oxidase subunit 3 [K00407]
FKV68_11115: cbb3-type cytochrome c oxidase subunit 3 [K00407]
FKV68_13650: cbb3-type cytochrome c oxidase subunit 3 [K00407]
ccoP (FKV68_22065): cytochrome-c oxidase, cbb3-type subunit III [K00406]
FKV68_26865: cytochrome c [K00406]
ccoP (FKV68_00525): cytochrome-c oxidase, cbb3-type subunit III [K00406]
ccoP (FKV68_11110): cytochrome-c oxidase, cbb3-type subunit III [K00406]
ccoP (FKV68_13655): cytochrome-c oxidase, cbb3-type subunit III [K00406]
FKV68_03235: cytochrome ubiquinol oxidase subunit I [K00425; EC 7.1.1.7]
cydB (FKV68_03230): cytochrome d ubiquinol oxidase subunit II [K00426; EC 7.1.1.7]
FKV68_08115: TolC family outer membrane protein [K12340]
FKV68_31485: exopolysaccharide biosynthesis protein [K01991]
FKV68_03345: polysaccharide export protein [K01991]
FKV68_06615: polysaccharide export protein [K01991]
FKV68_20010: low molecular weight phosphotyrosine protein phosphatase [K25307; EC 3.1.3.48]
FKV68_06620: chain-length determining protein [K16692; EC 2.7.10.3]
FKV68_31585: UDP-N-acetylglucosamine 2-epimerase (non-hydrolyzing) [K01791; EC 5.1.3.14]
wecC (FKV68_31590): UDP-N-acetyl-D-mannosamine dehydrogenase [K02472; EC 1.1.1.336]
